Target: Polr1d
Organism: Mus musculus (translated from human by orthology)
Evidence: text mining, prediction, high-throughput screens or automatic expansion of pathway diagrams; not curated as such by hand
Identifier: P97304
Protein name: DNA-directed RNA polymerases I and III subunit RPAC2

Text-mined or predicted regulation:
1. Transcription factors without a cited paper, each regulates transcription of Polr1d: Ctcf, E2f4, Ets1, Foxa1, Gata2, Hnf4a, Mitf, Tfap2c [PAZAR, DoRothEA confidence D]; Fos [JASPAR, PAZAR, DoRothEA confidence C]; Hmgn3, Klf1, Klf5 [ReMap, DoRothEA confidence D]; Zeb1 [ENCODE-proximal]